A KEGG organism pathway
Organism: Lelliottia jeotgali (Prokaryotes > Bacteria > Enterobacteria > Lelliottia)
Derived from the reference map by orthology, which does not show that the pathway is active here.

Reaction sequence 1
Step 1: GTP => 2,5-Diamino-6-(5-phospho-D-ribosylamino)pyrimidin-4(3H)-one. GTP + 4 H2O <=> Formate + 2,5-Diamino-6-(5-phospho-D-ribosylamino)pyrimidin-4(3H)-one + 2 Orthophosphate (R00425, EC 3.5.4.25). Catalysed by GTP cyclohydrolase II: LJPFL01_2304.
Step 2: 2,5-Diamino-6-(5-phospho-D-ribosylamino)pyrimidin-4(3H)-one => 5-Amino-6-(5'-phosphoribosylamino)uracil. 2,5-Diamino-6-(5-phospho-D-ribosylamino)pyrimidin-4(3H)-one + H2O <=> 5-Amino-6-(5'-phosphoribosylamino)uracil + Ammonia (R03459, EC 3.5.4.26). Catalysed by diaminohydroxyphosphoribosylaminopyrimidine deaminase / 5-amino-6-(5-phosphoribosylamino)uracil reductase: LJPFL01_0960.
Step 3: 5-Amino-6-(5'-phosphoribosylamino)uracil => 5-Amino-6-(5'-phospho-D-ribitylamino)uracil. 5-Amino-6-(5'-phospho-D-ribitylamino)uracil + NADP+ <=> 5-Amino-6-(5'-phosphoribosylamino)uracil + NADPH + H+ (R03458, EC 1.1.1.193). Catalysed by diaminohydroxyphosphoribosylaminopyrimidine deaminase / 5-amino-6-(5-phosphoribosylamino)uracil reductase: LJPFL01_0960.
Step 4: 5-Amino-6-(5'-phospho-D-ribitylamino)uracil => 5-Amino-6-(1-D-ribitylamino)uracil. 5-Amino-6-(5'-phospho-D-ribitylamino)uracil + H2O <=> 5-Amino-6-(1-D-ribitylamino)uracil + Orthophosphate (R07280, EC 3.1.3.104). Catalysed by FMN hydrolase / 5-amino-6-(5-phospho-D-ribitylamino)uracil phosphatase: LJPFL01_1402; FMN hydrolase / 5-amino-6-(5-phospho-D-ribitylamino)uracil phosphatase: LJPFL01_4099.
Step 5: New starting compound: D-Ribulose 5-phosphate => L-3,4-Dihydroxybutan-2-one 4-phosphate. D-Ribulose 5-phosphate <=> L-3,4-Dihydroxybutan-2-one 4-phosphate + Formate (R07281, EC 4.1.99.12). Catalysed by 3,4-dihydroxy 2-butanone 4-phosphate synthase: LJPFL01_3550.
Step 6: 5-Amino-6-(1-D-ribitylamino)uracil + L-3,4-Dihydroxybutan-2-one 4-phosphate => 6,7-Dimethyl-8-(D-ribityl)lumazine. 5-Amino-6-(1-D-ribitylamino)uracil + L-3,4-Dihydroxybutan-2-one 4-phosphate <=> 6,7-Dimethyl-8-(D-ribityl)lumazine + 2 H2O + Orthophosphate (R04457, EC 2.5.1.78). Catalysed by 6,7-dimethyl-8-ribityllumazine synthase: LJPFL01_0961.
Step 7: 6,7-Dimethyl-8-(D-ribityl)lumazine => Riboflavin. 2 6,7-Dimethyl-8-(D-ribityl)lumazine <=> Riboflavin + 5-Amino-6-(1-D-ribitylamino)uracil (R00066, EC 2.5.1.9). Catalysed by riboflavin synthase: LJPFL01_1844.
Step 8: Riboflavin => FMN. ATP + Riboflavin <=> ADP + FMN (R00549, EC 2.7.1.26). Catalysed by riboflavin kinase / FMN adenylyltransferase: LJPFL01_0661.
Step 9: FMN => FAD. ATP + FMN <=> Diphosphate + FAD (R00161, EC 2.7.7.2). Catalysed by riboflavin kinase / FMN adenylyltransferase: LJPFL01_0661.

Further reactions
FMN => Riboflavin. FMN + H2O <=> Riboflavin + Orthophosphate (R00548, EC 3.1.3.102). Catalysed by FMN hydrolase / 5-amino-6-(5-phospho-D-ribitylamino)uracil phosphatase: LJPFL01_1402; FMN hydrolase / 5-amino-6-(5-phospho-D-ribitylamino)uracil phosphatase: LJPFL01_4099.
Riboflavin => Reduced riboflavin. Reduced riboflavin + NADP+ <=> Riboflavin + NADPH + H+ (R05707, EC 1.5.1.41). Catalysed by NAD(P)H-flavin reductase: LJPFL01_4067.
FMN => Reduced FMN. Reduced FMN + NAD+ <=> FMN + NADH + H+ (R05705, EC 1.5.1.41). Catalysed by NAD(P)H-flavin reductase: LJPFL01_4067.
Dimethylallyl phosphate + Reduced FMN => Prenylated FMNH2. Dimethylallyl phosphate + Reduced FMN <=> Prenylated FMNH2 + Orthophosphate (R11225, EC 2.5.1.129). Catalysed by flavin prenyltransferase: LJPFL01_2933.
FMN => Reduced FMN. Reduced FMN + NADP+ <=> FMN + NADPH + H+ (R05706, EC 1.5.1.38). Catalysed by FMN reductase: LJPFL01_1495.
Riboflavin => Reduced riboflavin. Reduced riboflavin + NAD+ <=> Riboflavin + NADH + H+ (R09750, EC 1.5.1.41). Catalysed by NAD(P)H-flavin reductase: LJPFL01_4067.
Dimethylallyl diphosphate => Dimethylallyl phosphate. Dimethylallyl diphosphate + H2O <=> Dimethylallyl phosphate + Orthophosphate (R12896, EC 3.6.1.-). Catalysed by ADP-ribose diphosphatase: LJPFL01_3544; phosphatase NudJ: LJPFL01_1670.
Prenol => Dimethylallyl phosphate. Prenol + ATP <=> Dimethylallyl phosphate + ADP (R12897, EC 2.7.1.-). Catalysed by hydroxyethylthiazole kinase: LJPFL01_2772.

Other genes on the map
LJPFL01_0260: NMN phosphatase, Class

The pathway described above: Riboflavin metabolism - Lelliottia jeotgali
KEGG pathway lef00740
Class: Metabolism > Metabolism of cofactors and vitamins

Modules complete in this genome
Riboflavin biosynthesis, plants and bacteria, GTP => riboflavin/FMN/FAD (M00125)
